Organism: Triticum turgidum

Inferred computationally, by protein orthology, from the curated rice pathway; names of forms and residue numbers follow that pathway's proteins.

Steps (the source gives no order; links and order are inferred where one step's product is used by another):

Step 1: transport of OsEGT2 from cytosol to nucleus
Reaction: TRITD5Av1G059080 [cytosol] => TRITD5Av1G059080 [nucleoplasm]
Next: step 4, step 5, step 6, step 2

Step 2: Oligomerization of OsEGT2
Reaction: 8 TRITD5Av1G059080 => EGT2TF complex
Location: nucleoplasm
Where:
  EGT2TF complex = complex of 8 TRITD5Av1G059080
Next: step 3

Step 3: Expression of OsDOS
Outputs: Homologues of OsDOS
Location: nucleoplasm
Inhibited by: EGT2TF complex
Where:
  Homologues of OsDOS = any of OsDOS (TRITD3Bv1G040910), OsDOS (TRITD3Av1G032990)

Step 4: Interaction between OsEGT2 and OsHMT
Reaction: TRITD5Av1G059080 + Homologues of OsHMT => OsEGT2-OsHMT
Location: nucleoplasm
Where:
  Homologues of OsHMT = any of TRITD3Bv1G008410, TRITD3Av1G011720
  OsEGT2-OsHMT = complex of TRITD5Av1G059080

Step 5: Interaction between OsEGT2 and OsGXM
Reaction: TRITD5Av1G059080 + Homologues of OsGXM => OsEGT2-OsGXM
Location: nucleoplasm
Where:
  Homologues of OsGXM = any of TRITD7Av1G278920, TRITD5Bv1G168270, TRITD7Bv1G232050, TRITD5Av1G179190
  OsEGT2-OsGXM = complex of TRITD5Av1G059080, Homologues of OsGXM

Step 6: Interaction between OsEGT2 and OsOMT in nucleoplasm
Reaction: TRITD5Av1G059080 + Homologues of OsOMT => OsEGT2-OsOMT
Location: nucleoplasm
Where:
  Homologues of OsOMT = any of OsOMT (TRITD3Bv1G027550), OsOMT (TRITD7Av1G280520), OsOMT (TRITD0Uv1G013450), OsOMT (TRITD7Av1G177730), OsOMT (TRITD5Bv1G243400), OsOMT (TRITD3Bv1G281330), OsOMT (TRITD4Av1G216730), OsOMT (TRITD2Bv1G015590), OsOMT (TRITD6Av1G001100), OsOMT (TRITD5Bv1G014580), OsOMT (TRITD5Bv1G014630), OsOMT (TRITD1Av1G209410), OsOMT (TRITD6Bv1G001890), OsOMT (TRITD7Bv1G139190), OsOMT (TRITD1Av1G208490)
  OsEGT2-OsOMT = complex of Homologues of OsOMT, TRITD5Av1G059080

Step 7: Expression of OsC3H36
Outputs: Homologues of OsC3H36
Location: nucleoplasm
Where:
  Homologues of OsC3H36 = any of OsC3H36 (TRITD1Av1G188110), OsC3H36 (TRITD1Bv1G177000)

Step 8: Expression of OsDrAp2
Outputs: Homologues of OsDrAp2
Location: nucleoplasm
Where:
  Homologues of OsDrAp2 = any of TRITD1Bv1G174580, TRITD1Av1G186150

Step 9: Interaction between OsEGT2 and OsOMT
Reaction: TRITD5Av1G059080 + Homologues of OsOMT => OsEGT2-OsOMT
Location: cytosol

Step 10: phosphorylation of OsEGT2
Reaction: TRITD5Av1G059080 + ATP => ADP + phospho-TRITD5Av1G059080 + H+
Location: cytosol
Catalysed by: Homologues of CPK3 [plasma membrane], obsolete calcium-dependent protein kinase activity
Where:
  phospho-TRITD5Av1G059080: with O-phospho-L-serine
  Homologues of CPK3 = any of CPK3 (TRITD3Bv1G199090), CPK3 (TRITD3Av1G214640)

Step 11: cell wall loosening by expansins
Reaction: Cell Wall Martix [plant-type cell wall] => XXXG xyloglucan [Golgi lumen] + (1,4-beta-D-glucan) [plant-type cell wall]
Catalysed by: Expansins [extracellular region], structural constituent of cell wall
Where:
  XXXG xyloglucan = XXXG xylogulcan
  Expansins = any of Homologues of OsEXPA19, Homologues of OsEXPA20
  Homologues of OsEXPA19 = any of OsEXPA19 (TRITD1Av1G208270), OsEXPA19 (TRITD4Bv1G162510), OsEXPA19 (TRITD5Bv1G243000), OsEXPA19 (TRITD4Av1G010740), OsEXPA19 (TRITD4Av1G011370), OsEXPA19 (TRITD4Bv1G162530), OsEXPA19 (TRITD4Bv1G161770), OsEXPA19 (TRITD4Bv1G162540), OsEXPA19 (TRITD5Bv1G243050), OsEXPA19 (TRITD4Av1G217120), OsEXPA19 (TRITD1Av1G208250), OsEXPA19 (TRITD4Av1G010760)
  Homologues of OsEXPA20 = any of OsEXPA20 (TRITD4Av1G010740), OsEXPA20 (TRITD4Bv1G162510), OsEXPA20 (TRITD4Av1G011370), OsEXPA20 (TRITD1Av1G208270), OsEXPA20 (TRITD5Bv1G243000), OsEXPA20 (TRITD4Bv1G162530), OsEXPA20 (TRITD4Bv1G161770), OsEXPA20 (TRITD4Bv1G162540), OsEXPA20 (TRITD5Bv1G243050), OsEXPA20 (TRITD4Av1G217120), OsEXPA20 (TRITD1Av1G208250), OsEXPA20 (TRITD4Av1G010760)

Step 12: Expression of OsEGT1
Outputs: Homologues of OsEGT1
Location: nucleoplasm
Where:
  Homologues of OsEGT1 = any of OsEGT1 (TRITD6Av1G172130), OsEGT1 (TRITD6Bv1G159700)

Members (sub-pathways included) (71): TRITD0Uv1G013450, TRITD0Uv1G044090, TRITD0Uv1G116360, TRITD0Uv1G118900, TRITD1Av1G186150, TRITD1Av1G188110, TRITD1Av1G200340, TRITD1Av1G208250, TRITD1Av1G208270, TRITD1Av1G208490, TRITD1Av1G209410, TRITD1Bv1G174580, TRITD1Bv1G177000, TRITD1Bv1G191500, TRITD2Av1G034290, TRITD2Av1G256560, TRITD2Av1G281680, TRITD2Bv1G015590, TRITD2Bv1G043230, TRITD2Bv1G219220, TRITD2Bv1G247800, TRITD3Av1G011720, TRITD3Av1G032990, TRITD3Av1G184340, TRITD3Av1G214640, TRITD3Bv1G008410, TRITD3Bv1G027550, TRITD3Bv1G040910, TRITD3Bv1G166380, TRITD3Bv1G199090, TRITD3Bv1G281330, TRITD4Av1G010740, TRITD4Av1G010760, TRITD4Av1G011370, TRITD4Av1G049470, TRITD4Av1G216730, TRITD4Av1G217120, TRITD4Av1G233880, TRITD4Av1G234180, TRITD4Av1G237940, TRITD4Bv1G124540, TRITD4Bv1G161770, TRITD4Bv1G162510, TRITD4Bv1G162530, TRITD4Bv1G162540, TRITD5Av1G051820, TRITD5Av1G059080, TRITD5Av1G179190, TRITD5Bv1G014580, TRITD5Bv1G014630, TRITD5Bv1G047670, TRITD5Bv1G128640, TRITD5Bv1G168270, TRITD5Bv1G243000, TRITD5Bv1G243050, TRITD5Bv1G243400, TRITD6Av1G001100, TRITD6Av1G172130, TRITD6Bv1G001890, TRITD6Bv1G159700, TRITD7Av1G026280, TRITD7Av1G026300, TRITD7Av1G114560, TRITD7Av1G138010, TRITD7Av1G177730, TRITD7Av1G278920, TRITD7Av1G280520, TRITD7Bv1G085110, TRITD7Bv1G110910, TRITD7Bv1G139190, TRITD7Bv1G232050
Oryza sativa Japonica Group genes: CPK13, CPK5, RBOHE, RBOHF

These steps make up the pathway: Root angle formation: elongation and curvature response
Plant Reactome R-TTU-9916190; GO: gravitropism (GO:0009630)

Parent pathway: Root gravitropism
Sub-pathways:
- Reactive oxygen species (ROS) homeostasis